Organism: Aquilegia oxysepala
Source: MapMan bin assignment (PLAZA 5.0)

Genes assigned to this bin (3):
- Aqoxy7G02039
- Aqoxy7G02046
- Aqoxy7G03757

MapMan bin: Protein translocation > nucleus > nucleocytoplasmic transport > GTPase (Ran)
Identifier: 23.5.1.3
Parent bin: Protein translocation > nucleus > nucleocytoplasmic transport
